Urate degradation in Myxacorys almedinensis A

Class: Purine metabolism. Proteins placed by automatic annotation (unreviewed entries).

Sub-pathway: (S)-allantoin from urate
Step 3 of 3: 2-oxo-4-hydroxy-4-carboxy-5-ureidoimidazoline decarboxylase (EC 4.1.1.97). Genes: uraD (GS601_07595, A0A8J7YYW8)
  5-hydroxy-2-oxo-4-ureido-2,5-dihydro-1H-imidazole-5-carboxylate + H(+) = (S)-allantoin + CO2 [RHEA:26301]
